Pantothenate/CoA biosynthesis in Candidatus Micrarchaeota archaeon

Genome GCA_021654395.1 (Other_Archaea); 1 of 13 orthologous groups present.

- CoaE, Dephospho-CoA kinase (COG0237; EC 2.7.1.24): ARM1_0178 (BCS90721.1, 190 aa)
Not found in this genome: PanB (COG0413), PanE (COG1893), PanD (COG0853), GadA (COG0076), PanC (COG0414), aPPS (COG1701), CoaA (COG1072), PanK (COG5146), PoK (COG1829), CoaBC (COG0452), CoaD (COG0669), CAB4 (COG1019)
